AGORA2 Lachnobacterium bovis S1b: Nucleotide salvage pathway
Organism: Lachnobacterium bovis S1b
4 reactions and 3 genes.
Reactions are grouped by the subsystem they have in other AGORA2 strains.

1. Adenine Phosphoribosyltransferase (ADPT), EC 2.4.2.7, 2.4.2.8
   Adenine + 5-Phospho-alpha-D-ribose 1-diphosphate => AMP + Diphosphate  (cytoplasm)
   Genes: Lachnobacterium_bovis_S1b__.RAST.CDS.1694

2. Guanine Phosphoribosyltransferase (GUAPRT), EC 2.4.2.22, 2.4.2.7, 2.4.2.8
   Guanine + 5-Phospho-alpha-D-ribose 1-diphosphate => GMP + Diphosphate  (cytoplasm)
   Genes: Lachnobacterium_bovis_S1b__.RAST.CDS.331

3. Hypoxanthine Phosphoribosyltransferase (Hypoxanthine) (HXPRT), EC 2.4.2.8
   Hypoxanthine + 5-Phospho-alpha-D-ribose 1-diphosphate => IMP + Diphosphate  (cytoplasm)
   Genes: Lachnobacterium_bovis_S1b__.RAST.CDS.331

4. uracil phosphoribosyltransferase (UPPRT), EC 2.4.2.9
   5-Phospho-alpha-D-ribose 1-diphosphate + uracil => Diphosphate + UMP  (cytoplasm)
   Genes: unknown gene and Lachnobacterium_bovis_S1b__.RAST.CDS.1648